Organism: Fusarium pseudocircinatum. Proteins placed by automatic annotation (unreviewed entries).

Sub-pathway: 7,8-dihydroneopterin triphosphate from GTP
Step 1 of 1: GTP cyclohydrolase I (EC 3.5.4.16). Genes: FPCIR_10406 (A0A8H5NXY6)
  GTP + H2O = 7,8-dihydroneopterin 3'-triphosphate + formate + H(+) [RHEA:17473]

Not placed at a step:
Other members. Genes: FPCIR_9408 (A0A8H5KZH8)

Pathway: 7,8-dihydroneopterin triphosphate biosynthesis (cofactor biosynthesis) in Fusarium pseudocircinatum.
